Pentose phosphate pathway in Serratia ficaria

Class: Carbohydrate degradation. Proteins placed by automatic annotation (unreviewed entries).

Sub-pathway: D-ribose 5-phosphate from D-ribulose 5-phosphate (non-oxidative stage)
Step 1 of 1: ribose-5-phosphate isomerase (EC 5.3.1.6). Genes: rpiA (SAMEA4384070_04052, A0A240CCE0)
  aldehydo-D-ribose 5-phosphate = D-ribulose 5-phosphate [RHEA:14657]

Sub-pathway: D-glyceraldehyde 3-phosphate and beta-D-fructose 6-phosphate from D-ribose 5-phosphate and D-xylulose 5-phosphate (non-oxidative stage)
Step 2 of 3: transaldolase (EC 2.2.1.2). Genes: talB (SAMEA4384070_00717, A0A240AYG7), talA (SAMEA4384070_03615, A0A240C7F2)
  D-sedoheptulose 7-phosphate + D-glyceraldehyde 3-phosphate = D-erythrose 4-phosphate + beta-D-fructose 6-phosphate [RHEA:17053]

Sub-pathway: D-ribulose 5-phosphate from D-glucose 6-phosphate (oxidative stage)
Step 1 of 3: glucose-6-phosphate dehydrogenase (NADP(+)) (EC 1.1.1.49); glucose-6-phosphate dehydrogenase [NAD(P)(+)] (EC 1.1.1.363). Genes: zwf (SAMEA4384070_02811, A0A240C2Z0)
  D-glucose 6-phosphate + NADP(+) = 6-phospho-D-glucono-1,5-lactone + NADPH + H(+) [RHEA:15841]
Step 2 of 3: 6-phosphogluconolactonase (EC 3.1.1.31). Genes: pgl (SAMEA4384070_01360, A0A240BKY1)
  6-phospho-D-glucono-1,5-lactone + H2O = 6-phospho-D-gluconate + H(+) [RHEA:12556]
Step 3 of 3: phosphogluconate dehydrogenase (NADP(+)-dependent, decarboxylating) (EC 1.1.1.44). Genes: gnd (SAMEA4384070_01650, A0A240BQQ6)
  6-phospho-D-gluconate + NADP(+) = D-ribulose 5-phosphate + CO2 + NADPH [RHEA:10116]
